[NiFe] hydrogenase maturation in Oryzomicrobium terrae

Class: Protein modification. Proteins placed by automatic annotation (unreviewed entries).

Member. Genes: hypF (OTERR_09430, A0A5C1E750)
  C-terminal L-cysteinyl-[HypE protein] + carbamoyl phosphate + ATP + H2O = C-terminal S-carboxamide-L-cysteinyl-[HypE protein] + AMP + phosphate + diphosphate + H(+) [RHEA:55636]
